Glutathione biosynthesis

Organism: Nymphaea colorata
Source: Plant Reactome R-NCO-1119483

Inferred computationally, by protein orthology, from the curated rice pathway; names of forms and residue numbers follow that pathway's proteins.

Part of: Cofactor biosyntheses

Steps:

Reaction 1: glutathione synthetase
gGluCys + ATP + Gly -> GSH + Pi + ADP
Compartment: cytosol
Catalysed by: NC9G0147830, glutathione synthase activity (EC 6.3.2.3)
Where:
  gGluCys = L-gamma-glutamyl-L-cysteinate(1-)
  Gly = glycine zwitterion
  GSH = glutathionate(1-)

Members (1): NC9G0147830